Organism: Tsuneonella suprasediminis. Proteins placed by automatic annotation (unreviewed entries).

Sub-pathway: heme O from protoheme
Step 1 of 1: heme o synthase (EC 2.5.1.141). Genes: ctaB (D6858_13070, A0A419QYK6)
  heme b + (2E,6E)-farnesyl diphosphate + H2O = Fe(II)-heme o + diphosphate [RHEA:28070]

Pathway: heme O biosynthesis (porphyrin-containing compound metabolism) in Tsuneonella suprasediminis.
